Acetyl-CoA biosynthesis in Streptomyces mobaraensis

Class: Metabolic intermediate biosynthesis. Proteins placed by automatic annotation (unreviewed entries).

Sub-pathway: acetyl-CoA from acetate
Step 1 of 2: acetate kinase (EC 2.7.2.1). Genes: ackA (FRZ00_03665, A0A5N5WE81)
  acetate + ATP = acetyl phosphate + ADP [RHEA:11352]
Step 2 of 2: phosphate acetyltransferase (EC 2.3.1.8). Genes: FRZ00_03670 (A0A5N5WFP5)
  acetyl-CoA + phosphate = acetyl phosphate + CoA [RHEA:19521]
